Acetyl-CoA biosynthesis in Erythranthe guttata

Organism: Erythranthe guttata. PlantSEED functional roles with their genes and reactions; genes were assigned by protein similarity to curated Arabidopsis enzymes.

ATP-citrate (pro-S-)-lyase, subunit 1 (EC 2.3.3.8)
  genes: Migut.N00965.1, Migut.L01465.1
  ATP + CoA + Citrate <=> ADP + Phosphate + Acetyl-CoA + Oxaloacetate
ATP-citrate (pro-S-)-lyase, subunit 2 (EC 2.3.3.8)
  genes: Migut.N00042.1, Migut.G00062.1
  ATP + CoA + Citrate <=> ADP + Phosphate + Acetyl-CoA + Oxaloacetate
Dihydrolipoamide acetyltransferase component of pyruvate dehydrogenase complex (EC 2.3.1.12)
  genes: Migut.F00923.1, Migut.I01049.1, Migut.D00952.1, Migut.L01074.1, Migut.L01393.1, Migut.E00327.1, Migut.C01244.1
  NAD + CoA + Pyruvate <=> NADH + CO2 + Acetyl-CoA
Dihydrolipoamide dehydrogenase of pyruvate dehydrogenase complex (EC 1.8.1.4)
  genes: Migut.N01387.1, Migut.G00090.1
  NAD + CoA + Pyruvate <=> NADH + CO2 + Acetyl-CoA
Pyruvate dehydrogenase E1 component alpha subunit (EC 1.2.4.1)
  genes: Migut.L01378.1, Migut.E00131.1, Migut.D01961.1
  NAD + CoA + Pyruvate <=> NADH + CO2 + Acetyl-CoA
Pyruvate dehydrogenase E1 component beta subunit (EC 1.2.4.1)
  genes: Migut.K00991.1, Migut.O00356.1, Migut.D01297.1, Migut.M00657.1, Migut.D01762.1
  NAD + CoA + Pyruvate <=> NADH + CO2 + Acetyl-CoA
Acetyl-coenzyme A synthetase (EC 6.2.1.1)
  genes: Migut.F00005.1
  ATP + CoA + Acetate <=> PPi + AMP + Acetyl-CoA
L-lactate dehydrogenase (EC 1.1.1.27)
  genes: Migut.A00960.1
  NAD + L-Lactate <=> NADH + Pyruvate + H+
Pyruvate decarboxylase (EC 4.1.1.1)
  genes: Migut.J00132.1, Migut.M01062.1, Migut.I00033.1
  Pyruvate + H+ => CO2 + Acetaldehyde
Aldehyde dehydrogenase (EC 1.2.1.3)
  genes: Migut.I00031.1, Migut.E00158.1, Migut.L01403.1, Migut.I01090.1, Migut.D00933.1, Migut.D00597.1, Migut.H02490.1, Migut.N03273.1, Migut.C01106.1, Migut.C01117.1
  H2O + NAD + Acetaldehyde => NADH + Acetate + 2 H+
Alcohol dehydrogenase (EC 1.1.1.1)
  genes: Migut.E00775.1, Migut.L00047.1, Migut.C00885.1, Migut.B00391.1, Migut.K00889.1, Migut.K00815.1, Migut.K00888.1, Migut.H02275.1, Migut.C01043.1, Migut.N03241.1, Migut.N03242.1
  NAD + Ethanol <=> NADH + H+ + Acetaldehyde
Acetolactate synthase large subunit (EC 2.2.1.6)
  genes: Migut.D01268.1, Migut.I00533.1, Migut.N00877.1
  2 Pyruvate + H+ => CO2 + (S)-2-Acetolactate
  Pyruvate + H+ + 2-Oxobutyrate => CO2 + 2-Aceto-2-hydroxybutanoate
Acetolactate synthase small subunit (EC 2.2.1.6)
  genes: Migut.G00852.1, Migut.N03047.1, Migut.F01831.1
  2 Pyruvate + H+ => CO2 + (S)-2-Acetolactate
  Pyruvate + H+ + 2-Oxobutyrate => CO2 + 2-Aceto-2-hydroxybutanoate

Class: Central Carbon

MetaCyc pathways covered: acetyl-CoA biosynthesis III (from citrate); pyruvate fermentation to lactate; pyruvate fermentation to ethanol II